UMP biosynthesis via salvage pathway in Cellulomonas hominis

Class: Pyrimidine metabolism. Proteins placed by automatic annotation (unreviewed entries).

Sub-pathway: UMP from uracil
Step 1 of 1: uracil phosphoribosyltransferase (EC 2.4.2.9). Genes: upp (CHO01_05410, A0A511F8A5)
  UMP + diphosphate = 5-phospho-alpha-D-ribose 1-diphosphate + uracil [RHEA:13017]
